# Phytohormone action > jasmonic acid > biosynthesis > oxophytodienoate reductase (OPR3)

Organism: Magnolia biondii
Source: MapMan bin assignment (PLAZA 5.0)

Genes assigned to this bin (1):
- MBI13_g27163_MAGBIO

Identifier: 11.7.1.6
Parent bin: Phytohormone action > jasmonic acid > biosynthesis
